Organism: Solanum lycopersicum
Source: MapMan bin assignment (PLAZA 5.0)

Genes assigned to this bin (1):
- LOC101261146 (dolichol-phosphate mannose synthase subunit 3)

MapMan bin: Protein modification > glycosylation > N-linked glycosylation > DPMS dolichol-phosphate-mannose synthase complex > membrane-anchor component DPMS3
Identifier: 18.1.1.2.3
Parent bin: Protein modification > glycosylation > N-linked glycosylation > DPMS dolichol-phosphate-mannose synthase complex
